AGORA2 Clostridium cellobioparum DSM 1351: Cell wall biosynthesis
Organism: Clostridium cellobioparum DSM 1351
55 reactions and 24 genes.

- CMP + 2 H+ + Plasmenylethanolamine <-> 1-Alkenyl-2-acylglycerol + CDP-ethanolamine(1-) in the cytosol. R07384, encoded by g.240320.CDS.4212.
- N-Acetyl-beta-D-mannosaminyl-1,4-N-acetyl-D- glucosaminyldiphosphoundecaprenol + 45 CDPglycerol <-> 45 CMP + 45 H+ + Prenol-45n teichoic acid in the cytosol. CDP-glycerol polyglycerophosphate glycerophosphotransferase, no gene assigned.
- 45 D-alanine + 45 ATP + Prenol-45n teichoic acid -> 45 AMP + 45 H2O + 45 Diphosphate + Prenol-45n teichoic acid-alanine substituted in the cytosol. D-alanine-polyphosphoribitol ligase, no gene assigned.
- Peptidoglycan polymer (n-1 subunits) + Prenol-45n teichoic acid-alanine substituted <-> glycerol teichoic acid (n=45), linked, D-ala substituted + Undecaprenyl phosphate in the cytosol. Teichoic acid D-alanine substituted export, encoded by unknown gene and g.240320.CDS.3007.
- UDP-N-acetyl-alpha-D-glucosamine(2-) + Undecaprenyl phosphate -> UMP + Undecaprenyl diphospho N-acetyl-glucosamine in the cytosol. UDP-N-acetylglucosamine:undecaprenylphosphate N-acetylglucosamine -1-phosphate transferase (EC 2.7.8.33), encoded by g.240320.CDS.4402 or g.240320.CDS.2267.
- H2O + 30 UDP-N-acetyl-D-galactosamine(2-) + 30 UDPglucose <-> minor teichoic acid (acetylgalactosamine glucose phosphate, n=30) + 30 UDP + 30 UMP in the cytosol. Minor teichoic acid synthesis (n=30), no gene assigned.
- 45 UDP-N-acetyl-D-galactosamine(2-) + 45 UDP-D-glucuronate <-> 45 H+ + teichuronic acid (GlcA + GalNac, 45 repeating unit) + 45 UDP + 45 UMP in the cytosol. teichuronic acid n=45 unlinked GalNAc-GlcA repeated, encoded by unknown gene and g.240320.CDS.3507 and unknown genes.
- UDP-N-acetylmuramoyl-L-alanyl-gamma-D-glutamyl-L-lysyl-D-alanyl-D-alanine + Undecaprenyl phosphate -> Undecaprenyl-diphospho-N-acetylmuramoyl-L-alanyl-gamma-D-glutamyl-L-lysyl-D-alanyl-D-alanine + UMP in the cytosol. phospho-N-acetylmuramoyl-pentapeptide-transferase (gamma-glutamate) (EC 2.7.8.13), encoded by g.240320.CDS.4212.
- Undecaprenyl-diphospho-N-acetylmuramoyl-L-alanyl-gamma-D-glutamyl-L-lysyl-D-alanyl-D-alanine + UDP-N-acetyl-alpha-D-glucosamine(2-) -> H+ + Undecaprenyl-diphospho-N-acetylmuramoyl-(N-acetylglucosamine)-L-alanyl-gamma-D-glutamyl-L-lysyl-D-alanyl-D-alanine + UDP in the cytosol. UDP-N-acetylglucosamine-N-acetylmuramyl-(pentapeptide)pyrophosphoryl-undecaprenol N-acetylglucosamine transferase (EC 2.4.1.227), encoded by g.240320.CDS.4610.
- ATP + Ammonium + Undecaprenyl-diphospho-N-acetylmuramoyl-(N-acetylglucosamine)-L-alanyl-gamma-D-glutamyl-L-lysyl-D-alanyl-D-alanine -> ADP + H+ + phosphate + Undecaprenyl-diphospho-N-acetylmuramoyl-(N-acetylglucosamine)-L-alanyl-D-isoglutaminyl-L-lysyl-D-alanyl-D-alanine in the cytosol. glutamine synthetase (uaaGgla) (EC 6.3.1.2), encoded by g.240320.CDS.278.
- Undecaprenyl phosphate + UDP-N-acetylmuramoyl-L-alanyl-D-glutamyl-meso-2,6-diaminopimeloyl-D-alanyl-D-alanine -> Undecaprenyl-diphospho-N-acetylmuramoyl-L-alanyl-D-glutamyl-meso-2,6-diaminopimeloyl-D-alanyl-D-alanine + UMP in the cytosol. phospho-N-acetylmuramoyl-pentapeptide-transferase (meso-2,6-diaminopimelate) (EC 2.7.8.13), encoded by g.240320.CDS.4212.
- UDP-N-acetyl-alpha-D-glucosamine(2-) + Undecaprenyl-diphospho-N-acetylmuramoyl-L-alanyl-D-glutamyl-meso-2,6-diaminopimeloyl-D-alanyl-D-alanine -> H+ + Undecaprenyl-diphospho-N-acetylmuramoyl-(N-acetylglucosamine)-L-ala-D-glu-meso-2,6-diaminopimeloyl-D-ala-D-ala + UDP in the cytosol. UDP-N-acetylglucosamine-N-acetylmuramyl-(pentapeptide)pyrophosphoryl-undecaprenol N-acetylglucosamine transferase (EC 2.4.1.227), encoded by g.240320.CDS.4610.
- ATP + Ammonium + Undecaprenyl-diphospho-N-acetylmuramoyl-(N-acetylglucosamine)-L-ala-D-glu-meso-2,6-diaminopimeloyl-D-ala-D-ala -> ADP + H+ + phosphate + Undecaprenyl-diphospho-N-acetylmuramoyl-(N-acetylglucosamine)-L-alanyl-D-glutaminyl-meso-2,6-diaminopimeloyl-D-alanyl-D-alanine in the cytosol. glutamine synthetase (uaagmda) (EC 6.3.1.2), encoded by g.240320.CDS.278.
- Peptidoglycan polymer (n-1 subunits) + H+ + Undecaprenyl-diphospho-N-acetylmuramoyl-(N-acetylglucosamine)-L-ala-D-glu-meso-2,6-diaminopimeloyl-D-ala-D-ala -> Peptidoglycan polymer (n subunits) + CO2 + Undecaprenyl diphosphate in the cytosol. Peptidoglycan subunit synthesis, encoded by g.240320.CDS.2052.
- H2O + Undecaprenyl diphosphate -> H+ + phosphate + Undecaprenyl phosphate in the cytosol. undecaprenyl-diphosphatase (EC 3.6.1.27), encoded by g.240320.CDS.3418.
- Peptidoglycan polymer (n-1 subunits) + Prenol-45n teichoic acid-glucose substituted <-> glycerol teichoic acid (n=45), linked, glucose substituted + Undecaprenyl phosphate in the cytosol. Teichoic acid glucose substituted export, encoded by unknown gene and g.240320.CDS.3007.
- Peptidoglycan polymer (n-1 subunits) + Prenol-45n teichoic acid <-> glycerol teichoic acid (n=45), linked, unsubstituted + Undecaprenyl phosphate in the cytosol. Teichoic acid unsubstituted export, encoded by g.240320.CDS.3007 and unknown gene.
- Prenol-45n teichoic acid + 45 UDPglucose <-> 45 H+ + Prenol-45n teichoic acid-glucose substituted + 45 UDP in the cytosol. Polyglycerol-phosphate alpha-glucosyltransferase, no gene assigned.
- Ethanolamine -> Acetaldehyde + Ammonium in the cytosol. Ethanolamine ammonia-lyase (EC 4.3.1.7), encoded by g.240320.CDS.1273.
- Acetyl-CoA + D-Glucosamine 1-phosphate -> N-Acetyl-D-glucosamine 1-phosphate + CoA + H+ in the cytosol. glucosamine-1-phosphate N-acetyltransferase (EC 2.3.1.157), encoded by g.240320.CDS.4289 and g.240320.CDS.4289.
- ATP + Ammonium + Undecaprenyl-diphospho-N-acetylmuramoyl-(N-acetylglucosamine)-L-alanyl-D-glutamyl-L-lysyl-D-alanyl-D-alanine -> ADP + H+ + phosphate + Undecaprenyl-diphospho-N-acetylmuramoyl-(N-acetylglucosamine)-L-alanyl-D-glutaminyl-L-lysyl-D-alanyl-D-alanine in the cytosol. glutamine synthetase (uaaAgld) (EC 6.3.1.2), encoded by g.240320.CDS.278.
- Glycerol 3-phosphate + fa6coa,Iso-C16:0 CoA Isohexadecanoyl-CoA <-> 1-hexadecanoyl-sn-glycerol 3-phosphate + CoA in the cytosol. Hexadecanoyl(palmitoyl)-glycerol-3-phosphate O-acyltransferase, encoded by (g.240320.CDS.1881 or g.240320.CDS.1028) and g.240320.CDS.3475.
- 1,2-Diisoheptadecanoyl-sn-glycerol + UDPglucose <-> H+ + Monoglucosyl-1,2 diisoheptadecanoylglycerol + UDP in the cytosol. isoheptadecanoyl-UDP-glucosyltransferase (monoglucosyl), no gene assigned.
- Monoglucosyl-1,2 diisoheptadecanoylglycerol + UDPglucose <-> Diglucosyl-1,2 diisoheptadecanoylglycerol + H+ + UDP in the cytosol. isoheptadecanoyl-UDP-glucosyltransferase (diglucosyl), no gene assigned.
- 24 CDPglycerol + Diglucosyl-1,2 diisoheptadecanoylglycerol <-> 24 CMP + 24 H+ + Isoheptadecanoyllipoteichoic acid (n=24), linked, unsubstituted in the cytosol. isoheptadecanoyl-lipoteichoic acid synthesis (n=24), linked, unsubstituted (EC 2.7.8.12), no gene assigned.
- Isoheptadecanoyllipoteichoic acid (n=24), linked, unsubstituted + 24 UDPglucose <-> 24 H+ + Isoheptadecanoyllipoteichoic acid (n=24), linked, glucose substituted + 24 UDP in the cytosol. Isoheptadecanoyl-lipoteichoic acid synthesis n=24 linked glucose substituted, no gene assigned.
- 24 D-alanine + 24 ATP + Isoheptadecanoyllipoteichoic acid (n=24), linked, unsubstituted -> 24 AMP + 24 H2O + Isoheptadecanoyllipoteichoic acid (n=24), linked, D-alanine substituted + 24 Diphosphate in the cytosol. Isoheptadecanoyl-lipoteichoic acid synthesis n=24 unlinked D-alanine substituted, no gene assigned.
- Isoheptadecanoyllipoteichoic acid (n=24), linked, unsubstituted + 24 UDP-N-acetyl-alpha-D-glucosamine(2-) <-> 24 H+ + Isoheptadecanoyllipoteichoic acid (n=24), linked, N-acetyl-D-glucosamine + 24 UDP in the cytosol. isoheptadecanoyl-lipoteichoic acid synthesis (n=24), linked, N-acetylglucosamine substituted (EC 2.7.8.-), encoded by g.240320.CDS.2267 or g.240320.CDS.4402.
- D-Glucosamine 1-phosphate <-> D-Glucosamine 6-phosphate in the cytosol. phosphoglucosamine mutase (EC 5.4.2.10), encoded by g.240320.CDS.5195.
- Glycerol 3-phosphate + Stearoyl-CoA (n-C18:0CoA) -> 1-octadecanoyl-sn-glycerol 3-phosphate + CoA in the cytosol. Stearoyl-glycerol-3-phosphate O-acyltransferase, encoded by (g.240320.CDS.1881 or g.240320.CDS.1028) and g.240320.CDS.3475.
- 1,2-Diacyl-sn-glycerol (dioctadecanoyl, n-C18:0) + UDPglucose -> H+ + Monoglucosyl-1,2 distearoylglycerol + UDP in the cytosol. Stearoyl-UDP-glucosyltransferase monoglucosyl, no gene assigned.
- Monoglucosyl-1,2 distearoylglycerol + UDPglucose -> Diglucosyl-1,2 distearoylglycerol + H+ + UDP in the cytosol. Stearoyl-UDP-glucosyltransferase diglucosyl, no gene assigned.
- 24 CDPglycerol + Diglucosyl-1,2 distearoylglycerol <-> 24 CMP + 24 H+ + Stearoyllipoteichoic acid (n=24), linked, unsubstituted in the cytosol. stearoyl-lipoteichoic acid synthesis (n=24), linked, unsubstituted (EC 2.7.8.12), no gene assigned.
- Stearoyllipoteichoic acid (n=24), linked, unsubstituted + 24 UDPglucose <-> 24 H+ + Stearoyllipoteichoic acid (n=24), linked, glucose substituted + 24 UDP in the cytosol. Stearoyl-lipoteichoic acsd synthesis n=24 linked glucose substituted, no gene assigned.
- 24 D-alanine + 24 ATP + Stearoyllipoteichoic acid (n=24), linked, unsubstituted -> 24 AMP + 24 H2O + 24 Diphosphate + Stearoyllipoteichoic acid (n=24), linked, D-alanine substituted in the cytosol. Stearoyl-lipoteichoic acid synthesis n=24 unlinked D-alanine substituted, no gene assigned.
- Stearoyllipoteichoic acid (n=24), linked, unsubstituted + 24 UDP-N-acetyl-alpha-D-glucosamine(2-) <-> 24 H+ + Stearoyllipoteichoic acid (n=24), linked, N-acetyl-D-glucosamine + 24 UDP in the cytosol. stearoyl-lipoteichoic acid synthesis (n=24), linked, N-acetylglucosamine substituted (EC 2.7.8.-), encoded by g.240320.CDS.4402 or g.240320.CDS.2267.
- Glycerol 3-phosphate + Tetradecanoyl-CoA (n-C14:0CoA) <-> 1-tetradecanoyl-sn-glycerol 3-phosphate + CoA in the cytosol. Tetradecanoyl-CoA(myristoyl)-glycerol-3-phosphate O-acyltransferase, encoded by (g.240320.CDS.1881 or g.240320.CDS.1028) and g.240320.CDS.3475.
- dTDP-4-dehydro-6-deoxy-alpha-D-glucose(2-) + L-glutamate -> 2-Oxoglutarate + dTDP-4-amino-4,6-dideoxy-D-galactose in the cytosol. dTDP-4-amino-4,6-dideoxy-D-glucose transaminase (EC 2.6.1.59), encoded by g.240320.CDS.3840.
- 24 CDPglycerol + Diglucosyl-1,2 dianteisoheptadecanoylglycerol <-> Anteisoheptadecanoyllipoteichoic acid (n=24), linked, unsubstituted + 24 CMP + 24 H+ in the cytosol. anteisoheptadecanoyl-lipoteichoic acid synthesis (n=24), linked, unsubstituted (EC 2.7.8.12), no gene assigned.
- Anteisoheptadecanoyllipoteichoic acid (n=24), linked, unsubstituted + 24 UDPglucose <-> Anteisoheptadecanoyllipoteichoic acid (n=24), linked, glucose substituted + 24 H+ + 24 UDP in the cytosol. Anteisoheptadecanoyl-lipoteichoic acid synthesis n=24 linked glucose substituted, no gene assigned.
- Anteisoheptadecanoyllipoteichoic acid (n=24), linked, unsubstituted + 24 D-alanine + 24 ATP -> Anteisoheptadecanoyllipoteichoic acid (n=24), linked, D-alanine substituted + 24 AMP + 24 H2O + 24 Diphosphate in the cytosol. Anteisoheptadecanoyl-lipoteichoic acid synthesis n=24 unlinked D-alanine substituted, no gene assigned.
- Anteisoheptadecanoyllipoteichoic acid (n=24), linked, unsubstituted + 24 UDP-N-acetyl-alpha-D-glucosamine(2-) <-> Anteisoheptadecanoyllipoteichoic acid (n=24), linked, N-acetyl-D-glucosamine + 24 H+ + 24 UDP in the cytosol. anteisoheptadecanoyl-lipoteichoic acid synthesis (n=24), linked, N-acetylglucosamine substituted (EC 2.7.8.-), encoded by g.240320.CDS.4402 or g.240320.CDS.2267.
- Myristoyllipoteichoic acid (n=24), linked, unsubstituted + 24 UDP-N-acetyl-alpha-D-glucosamine(2-) <-> 24 H+ + Myristoyllipoteichoic acid (n=24), linked, N-acetyl-D-glucosamine + 24 UDP in the cytosol. myristoyl-lipoteichoic acid synthesis (n=24), linked, N-acetylglucosamine substituted (EC 2.7.8.-), encoded by g.240320.CDS.4402 or g.240320.CDS.2267.
- Palmitoyllipoteichoic acid (n=24), linked, unsubstituted + 24 UDP-N-acetyl-alpha-D-glucosamine(2-) <-> 24 H+ + Palmitoyllipoteichoic acid (n=24), linked, N-acetyl-D-glucosamine + 24 UDP in the cytosol. palmitoyl-lipoteichoic acid synthesis (n=24), linked, N-acetylglucosamine substituted (EC 2.7.8.-), encoded by g.240320.CDS.4402 or g.240320.CDS.2267.
- Anteisopentadecanoyllipoteichoic acid (n=24), linked, unsubstituted + 24 UDP-N-acetyl-alpha-D-glucosamine(2-) <-> Anteisopentadecanoyllipoteichoic acid (n=24), linked, N-acetyl-D-glucosamine + 24 H+ + 24 UDP in the cytosol. anteisopentadecanoyl-lipoteichoic acid synthesis (n=24), linked, N-acetylglucosamine substituted (EC 2.7.8.-), encoded by g.240320.CDS.4402 or g.240320.CDS.2267.
- Isotetradecanoyllipoteichoic acid (n=24), linked, unsubstituted + 24 UDP-N-acetyl-alpha-D-glucosamine(2-) <-> 24 H+ + Isotetradecanoyllipoteichoic acid (n=24), linked, N-acetyl-D-glucosamine + 24 UDP in the cytosol. isotetradecanoyl-lipoteichoic acid synthesis (n=24), linked, N-acetylglucosamine substituted (EC 2.7.8.-), encoded by g.240320.CDS.4402 or g.240320.CDS.2267.
- Isopentadecanoyllipoteichoic acid (n=24), linked, unsubstituted + 24 UDP-N-acetyl-alpha-D-glucosamine(2-) <-> 24 H+ + Isopentadecanoyllipoteichoic acid (n=24), linked, N-acetyl-D-glucosamine + 24 UDP in the cytosol. isopentadecanoyl-lipoteichoic acid synthesis (n=24), linked, N-acetylglucosamine substituted (EC 2.7.8.-), encoded by g.240320.CDS.2267 or g.240320.CDS.4402.
- Isohexadecanoyllipoteichoic acid (n=24), linked, unsubstituted + 24 UDP-N-acetyl-alpha-D-glucosamine(2-) <-> 24 H+ + Isohexadecanoyllipoteichoic acid (n=24), linked, N-acetyl-D-glucosamine + 24 UDP in the cytosol. isohexadecanoyl-lipoteichoic acid synthesis (n=24), linked, N-acetylglucosamine substituted (EC 2.7.8.-), encoded by g.240320.CDS.2267 or g.240320.CDS.4402.
- H+ + NADPH + UDP-N-acetyl-3-O-(1-carboxyvinyl)-D-glucosamine -> NADP+ + UDP-N-acetylmuramate in the cytosol. UDP-N-acetylenolpyruvoylglucosamine reductase (EC 1.1.1.158), encoded by g.240320.CDS.495.
- L-alanine + ATP + UDP-N-acetylmuramate -> ADP + H+ + phosphate + UDP-N-acetylmuramoyl-L-alanine in the cytosol. UDP-N-acetylmuramoyl-L-alanine synthetase (EC 6.3.2.8), encoded by g.240320.CDS.4395.
- ATP + D-Glutamate + UDP-N-acetylmuramoyl-L-alanine -> ADP + H+ + phosphate + UDP-N-acetylmuramoyl-L-alanyl-D-glutamate in the cytosol. UDP-N-acetylmuramoyl-L-alanyl-D-glutamate synthetase (EC 6.3.2.9), encoded by g.240320.CDS.2910.
- meso-2,6-Diaminoheptanedioate + ATP + UDP-N-acetylmuramoyl-L-alanyl-D-glutamate -> ADP + H+ + phosphate + UDP-N-acetylmuramoyl-L-alanyl-D-gamma-glutamyl-meso-2,6-diaminopimelate in the cytosol. UDP-N-acetylmuramoyl-L-alanyl-D-glutamyl-meso-2,6-diaminopimelate synthetase (EC 6.3.2.13), encoded by g.240320.CDS.4563.
- D-Alanyl-D-alanine + ATP + UDP-N-acetylmuramoyl-L-alanyl-D-gamma-glutamyl-meso-2,6-diaminopimelate -> ADP + H+ + phosphate + UDP-N-acetylmuramoyl-L-alanyl-D-glutamyl-meso-2,6-diaminopimeloyl-D-alanyl-D-alanine in the cytosol. UDP-N-acetylmuramoyl-L-alanyl-D-glutamyl-meso-2,6-diaminopimeloyl-D-alanyl-D-alanine synthetase (EC 6.3.2.15), encoded by g.240320.CDS.4544.
- Farnesyl diphosphate + 8 Isopentenyl diphosphate -> 8 Diphosphate + Undecaprenyl diphosphate in the cytosol. Undecaprenyl diphosphate synthase (EC 2.5.1.31), encoded by g.240320.CDS.4371.
- 2-Octaprenyl-6-methoxy-1,4-benzoquinone + S-Adenosyl-L-methionine -> 2-Octaprenyl-3-methyl-6-methoxy-1,4-benzoquinone + S-Adenosyl-L-homocysteine + H+ in the cytosol. URFGTT (EC 2.1.1.-), encoded by g.240320.CDS.3752 or g.240320.CDS.938.